One subsystem of EMBL GEMs Jeotgalicoccus marinus DSM 19772, a genome-scale metabolic model of Jeotgalicoccus marinus DSM 19772: 53 reactions and 33 genes.
The model file names no subsystems; reactions are grouped by the subsystem or pathway that their identifiers have in BiGG, VMH, KEGG or MetaCyc, so a group may be only a fragment of its pathway.

reaction | equation | compartment | EC | gene rule | PMID
Adenosine hydrolase | Adenosine + H2O -> Adenine + D-Ribose | cytosol | 3.2.2.8 | WP_026866744.1 | -
Ribokinase | ATP + D-Ribose -> ADP + H+ + Alpha-D-Ribose 5-phosphate | cytosol | 2.7.1.15 | WP_026866552.1 or WP_026866745.1 | -
Phosphopentomutase | Alpha-D-Ribose 1-phosphate <-> Alpha-D-Ribose 5-phosphate | cytosol | 5.4.2, 5.4.2.2, 5.4.2.7 | WP_026866350.1 | -
Ribose 5-phosphate phosphatase | H2O + Alpha-D-Ribose 5-phosphate -> Phosphate + D-Ribose | cytosol | - | WP_026865743.1 or WP_026867397.1 | -
Alcohol dehydrogenase (methanol) | Methanol + NAD+ <-> Formaldehyde + H+ + NADH | cytosol | 1.1.1.244 | WP_026867236.1 or WP_035856687.1 | -
Alcohol dehydrogenase (glycerol) | D-Glyceraldehyde + H+ + NADH <-> Glycerol + NAD+ | cytosol | 1.1.1.72 | WP_026865984.1 | -
Glycerol kinase | ATP + Glycerol -> ADP + Glycerol 3-phosphate + H+ | cytosol | 2.7.1.30 | WP_026867402.1 | -
Glycerol-3-phosphate dehydrogenase (NADP) | Glycerol 3-phosphate + NADP+ <-> Dihydroxyacetone phosphate + H+ + NADPH | cytosol | 1.1.1.94 | WP_026866333.1 | -
Tagatose-bisphosphate aldolase | D-Tagatose 1,6-biphosphate <-> Dihydroxyacetone phosphate + Glyceraldehyde 3-phosphate | cytosol | 4.1.2.40 | - | -
Glycerol-3-phosphatase | Glycerol 3-phosphate + H2O -> Glycerol + Phosphate | cytosol | 3.1.3.21 | WP_026865743.1 or WP_026867397.1 | -
Alcohol dehydrogenase (butanol) | NAD+ + Butanol <-> Butanal + H+ + NADH | cytosol | 1.1.1, 1.1.1.- | WP_026865984.1 or WP_035856687.1 | -
Aldehyde dehydrogenase (propanal, NADP) | H2O + NADP+ + Propanal -> 2 H+ + NADPH + Propionate (n-C3:0) | cytosol | - | WP_026865918.1 | -
Propionate kinase | ADP + Propanoyl phosphate <-> ATP + Propionate (n-C3:0) | cytosol | 2.7.2.15 | WP_026866845.1 | -
Allantoate amidohydrolase | Allantoate + 2 H+ + 2 H2O -> CO2 + 2 Ammonium + (-)-Ureidoglycolate | cytosol | 3.5.3.9 | WP_026865913.1 or WP_026866546.1 | -
N-acetyl-D-mannosamine kinase | N-Acetyl-D-mannosamine + ATP -> N-Acetyl-D-mannosamine 6-phosphate + ADP + H+ | cytosol | 2.7.1.60 | WP_026867308.1 | -
N-acetylmannosamine 6-phosphate epimerase | N-Acetyl-D-mannosamine 6-phosphate <-> N-Acetyl-D-glucosamine 6-phosphate | cytosol | 5.1.3.9 | - | -
N-acetylglucosamine-6-phosphate deacetylase | N-Acetyl-D-glucosamine 6-phosphate + H2O -> Acetate + D-Glucosamine 6-phosphate | cytosol | 3.5.1.25 | WP_035856232.1 | -
Glucosamine-6-phosphate deaminase | D-Glucosamine 6-phosphate + H2O -> D-Fructose 6-phosphate + Ammonium | cytosol | 3.5.99.6 | WP_026866810.1 | -
D-fructose 6-phosphate phosphatase | D-Fructose 6-phosphate + H2O -> D-Fructose + Phosphate | cytosol | - | WP_026865743.1 or WP_026867397.1 | -
Hexokinase (D-fructose:ATP) | ATP + D-Fructose -> ADP + D-Fructose 6-phosphate + H+ | cytosol | 2.7.1.4 | - | -
Xylose isomerase | D-Glucose <-> D-Fructose | cytosol | 5.3.1.5 | - | -
L-fucose isomerase | D Arabinose <-> D-Ribulose | cytosol | 5.3.1.3 | WP_026867633.1 | -
Cytidine hydrolase | Cytidine + H2O -> Cytosine + D-Ribose | cytosol | 3.2.2.8 | WP_026866744.1 or WP_035856227.1 | -
Deoxyribokinase | ATP + Deoxyribose -> 2-Deoxy-D-ribose 5-phosphate + ADP + H+ | cytosol | 2.7.1.15 | WP_026866745.1 | -
Deoxyribose-phosphate aldolase | 2-Deoxy-D-ribose 5-phosphate -> Acetaldehyde + Glyceraldehyde 3-phosphate | cytosol | 4.1.2.4 | WP_026866434.1 | -
Aldehyde dehydrogenase (acetaldehyde, NAD) | Acetaldehyde + H2O + NAD+ -> Acetate + 2 H+ + NADH | cytosol | 1.2.1.5 | WP_026865879.1 or WP_026865918.1 | -
Aldehyde dehydrogenase (acetaldehyde, NADP) | Acetaldehyde + H2O + NADP+ -> Acetate + 2 H+ + NADPH | cytosol | 1.2.1.5 | WP_026865918.1 | -
Phosphopentomutase 2 (deoxyribose) | 2-Deoxy-D-ribose 1-phosphate <-> 2-Deoxy-D-ribose 5-phosphate | cytosol | 5.4.2.7 | WP_026866350.1 | -
Beta-fructofuranosidase | H2O + Sucrose 6-phosphate -> D-Fructose + D-Glucose 6-phosphate | cytosol | 3.2.1.26 | WP_026867283.1 | -
Phosphoglucomutase | D-Glucose 1-phosphate <-> D-Glucose 6-phosphate | cytosol | 5.4.2.5 | WP_026866982.1 | -
Galactitol-1-phosphate dehydrogenase | Galactitol 1-phosphate + NAD+ <-> H+ + NADH + D-Tagatose 6-phosphate | cytosol | 1.1.1.251, 1.1.1. | - | -
Phosphofructokinase | ATP + D-Tagatose 6-phosphate -> ADP + H+ + D-Tagatose 1,6-biphosphate | cytosol | 2.7.1.56 | WP_026866859.1 | -
Lactaldehyde dehydrogenase | H2O + L-Lactaldehyde + NAD+ -> 2 H+ + L-Lactate + NADH | cytosol | 1.2.1.22 | WP_026865918.1 | -
Lacaldehyde reductase (S-propane-1,2-diol forming) | H+ + L-Lactaldehyde + NADH <-> (S)-Propane-1,2-diol + NAD+ | cytosol | 1.1.1.77 | WP_026865879.1 or WP_026867156.1 | -
Malate decarboxylating oxidoreductase (decarboxylating) | D-Malate + NAD+ -> CO2 + NADH + Pyruvate | cytosol | 1.1.1.83 | WP_026866719.1 | -
Maltodextrin glucosidase (maltoheptaose) | H2O + Maltoheptaose -> D-Glucose + Maltohexaose | cytosol | 3.2.1.20 | WP_026867393.1 | -
Maltodextrin glucosidase (maltohexaose) | H2O + Maltohexaose -> D-Glucose + Maltopentaose | cytosol | 3.2.1.20 | WP_026867393.1 | -
Maltodextrin glucosidase (maltopentaose) | H2O + Maltopentaose -> D-Glucose + Maltotetraose | cytosol | 3.2.1.74 | WP_026867393.1 | -
Maltodextrin glucosidase (maltotetraose) | H2O + Maltotetraose -> D-Glucose + Maltotriose | cytosol | - | WP_026867393.1 | -
Maltodextrin glucosidase (maltotriose) | H2O + Maltotriose -> D-Glucose + Maltose | cytosol | 3.2.1.20 | WP_026867393.1 | -
2-oxopent-4-enoate hydratase | H2O + 2-Oxopent-4-enoate -> 4-Hydroxy-2-oxopentanoate | cytosol | 4.2.1.80 | WP_026866051.1 | -
4-hydroxy-2-oxopentanoate aldolase | 4-Hydroxy-2-oxopentanoate -> Acetaldehyde + Pyruvate | cytosol | 4.1.3.39 | - | -
Phosphoglycolate phosphatase | 2-Phosphoglycolate + H2O -> Glycolate + Phosphate | cytosol | 3.1.3.18 | WP_026866134.1 | -
Phosphate acetyltransferase | Phosphate + Propanoyl-CoA -> CoA + Propanoyl phosphate | cytosol | 2.3.1.8 | WP_026866115.1 | -
Sucrose hydrolyzing enzyme | H2O + Sucrose -> D-Fructose + D-Glucose | cytosol | 3.2.1.48 | WP_026867283.1 or WP_026867393.1 | -
Trehalose-6-phosphate hydrolase | H2O + Alpha,alpha'-Trehalose 6-phosphate -> D-Glucose 6-phosphate + D-Glucose | cytosol | 3.2.1.93 | WP_026867393.1 | -
UDPglucose 4-epimerase | UDPglucose <-> UDPgalactose | cytosol | 5.1.3.2 | WP_026866079.1 | -
Uridine hydrolase | H2O + Uridine -> D-Ribose + Uracil | cytosol | 3.2.2.3 | WP_026866744.1 or WP_035856227.1 | -
4-methyl-2-oxopentaoate dehydrogenase (ferredoxin) | 4-Methyl-2-oxopentanoate + CoA + Ferredoxin (oxidized form 4:2) <-> CO2 + H+ + Isovaleryl-CoA + Ferredoxin (reduced form 4:2) | cytosol | - | - | -
3-methyl-2-oxobutanoate dehydrogenase (ferredoxin) | 3-Methyl-2-oxobutanoate + CoA + Ferredoxin (oxidized form 4:2) <-> CO2 + H+ + Isobutyryl-CoA + Ferredoxin (reduced form 4:2) | cytosol | - | - | -
3-methyl-2-oxopentanoate dehydrogenase (ferredoxin) | (S)-3-Methyl-2-oxopentanoate + CoA + Ferredoxin (oxidized form 4:2) <-> CO2 + H+ + 2-Methylbutanoyl-CoA + Ferredoxin (reduced form 4:2) | cytosol | - | - | -
Hexokinase (D-mannose:ATP) | ATP + D-Mannose -> ADP + H+ + D-Mannose 6-phosphate | cytosol | 2.7.1.7 | - | -
Mannose 6-phosphate phosphatase | H2O + D-Mannose 6-phosphate -> D-Mannose + Phosphate | cytosol | - | WP_026865743.1 or WP_026867397.1 or WP_084145838.1 | -

Subsystem: Alternate Carbon Metabolism